Organism: Capsicum annuum

Inferred computationally, by protein orthology, from the curated rice pathway; names of forms and residue numbers follow that pathway's proteins.

Steps:

Step 1. Phenylalanine ammonia-lyase
Inputs: L-Phe
Outputs: NH3 + trans-cinnamate
Takes place in: cytosol
Catalysed by: Homologues of phenylalanine ammonia-lyase (LOC_OS04G43760.1), phenylalanine ammonia-lyase activity (EC 4.3.1.24)
Where:
  L-Phe = L-phenylalanine zwitterion
  trans-cinnamate = trans-cinnamic acid
  Homologues of phenylalanine ammonia-lyase (LOC_OS04G43760.1) = any of T459_22640, T459_15618, T459_22642, LOC107854291, LOC107843092, T459_30765, T459_35430
Follows, from another pathway: aromatic amino acid transferase
Leads on, in another pathway, to: Trans-cinnamate 4-monooxygenase

Members (7): LOC107843092, LOC107854291, T459_15618, T459_22640, T459_22642, T459_30765, T459_35430

Pathway: Salicylate biosynthesis
Plant Reactome R-CAN-1119261; GO: salicylic acid biosynthetic process (GO:0009697)

Parent pathway: Secondary metabolism